Alanine, aspartate and glutamate metabolism in unclassified Lachnospiraceae (metagenomic species pangenome msp_0740)
Subsystem of Gut microbiome atlas model msp_0740, a genome-scale metabolic model of unclassified Lachnospiraceae (metagenomic species pangenome msp_0740). It holds 18 reactions.
The model file names no subsystems; reactions are grouped by the subsystem or pathway that their identifiers have in BiGG, VMH, KEGG or MetaCyc, so a group may be only a fragment of its pathway.

- H2O + 2-Oxoglutaramate -> NH3 + 2-Oxoglutarate in the cytosol. 2-Oxoglutaramate amidohydrolase (EC 3.5.1.3), no gene assigned.
- NADPH + 2-Oxoglutarate + L-Glutamine + H+ -> NADP + 2 L-Glutamate in the cytosol. L-Glutamate:NADP+ oxidoreductase (transaminating) (EC 1.4.1.13), no gene assigned.
- ATP + NH3 + L-Glutamate -> ADP + Phosphate + L-Glutamine + H+ in the cytosol. L-Glutamate:ammonia ligase (ADP-forming) (EC 6.3.1.2), no gene assigned.
- H2O + L-Glutamine -> NH3 + L-Glutamate in the cytosol. L-Glutamine amidohydrolase (EC 3.5.1.2, 3.5.1.38, 6.3.5.5), no gene assigned.
- 2-Oxoglutarate + L-Alanine <-> Pyruvate + L-Glutamate in the cytosol. L-Alanine:2-oxoglutarate aminotransferase (EC 2.6.1.2), no gene assigned.
- L-Alanine + Glyoxalate <-> Pyruvate + Glycine in the cytosol. L-Alanine:glyoxylate aminotransferase (EC 2.6.1.44), no gene assigned.
- L-Glutamate + H+ -> CO2 + GABA in the cytosol. L-Glutamate 1-carboxy-lyase (EC 4.1.1.15, 4.1.1.19), no gene assigned.
- 2-Oxoglutarate + GABA <-> L-Glutamate + 4-Oxobutanoate in the cytosol. 4-Aminobutanoate:2-oxoglutarate aminotransferase (EC 2.6.1.19), no gene assigned.
- 2-Oxoglutarate + L-Aspartate <-> L-Glutamate + Oxaloacetate in the cytosol. L-Aspartate:2-oxoglutarate aminotransferase (EC 2.6.1.1), no gene assigned.
- H2O + ATP + L-Aspartate + L-Glutamine -> PPi + AMP + L-Glutamate + L-Asparagine in the cytosol. L-aspartate:L-glutamine amido-ligase (AMP-forming) (EC 6.3.5.4), no gene assigned.
- H2O + L-Asparagine -> NH3 + L-Aspartate in the cytosol. L-Asparagine amidohydrolase (EC 3.5.1.1, 3.5.1.38), no gene assigned.
- ATP + NH3 + L-Aspartate -> PPi + AMP + L-Asparagine in the cytosol. L-Aspartate:ammonia ligase (AMP-forming) (EC 6.3.1.1), no gene assigned.
- L-Aspartate -> NH3 + Fumarate in the cytosol. L-Aspartate ammonia-lyase (EC 3.5.1.38, 4.3.1.1), no gene assigned.
- ATP + L-Aspartate + Citrulline <-> PPi + AMP + L-Argininosuccinate in the cytosol. L-Citrulline:L-aspartate ligase (AMP-forming) (EC 6.3.4.5), no gene assigned.
- L-Argininosuccinate -> L-Arginine + Fumarate in the cytosol. N-(L-Argininosuccinate) arginie-lyase (EC 4.3.2.1), no gene assigned.
- L-Glutamine + D-fructose-6-phosphate -> L-Glutamate + D-Glucosamine phosphate in the cytosol. L-Glutamine:D-fructose-6-phosphate aminotransferase (hexose (EC 2.6.1.16), no gene assigned.
- NADPH + NH3 + 2-Oxoglutarate + H+ -> H2O + NADP + L-Glutamate in the cytosol. L-Glutamate:NADP+ oxidoreductase (deaminating) (EC 1.4.1.3, 1.4.1.4), no gene assigned.
- H2O + 2-Oxosuccinamate -> NH3 + Oxaloacetate in the cytosol. 2-Oxosuccinamate amidohydrolase (EC 3.5.1.3), no gene assigned.